A KEGG organism pathway
Organism: Emys orbicularis (European pond turtle) (Eukaryotes > Animals > Reptiles > Testudines)
The steps and any description are KEGG's general ones. This genome's genes are matched to them by orthology.
Only part of this genome's gene assignments is listed here.

Reaction sequence 1:
(1) D-Mannose => D-Mannose 6-phosphate. ATP + D-Mannose <=> ADP + D-Mannose 6-phosphate (R01326, EC 2.7.1.1). Catalysed by hexokinase: 135874939, 135881406, 135881407.
(2) D-Mannose 6-phosphate <=> D-Mannose 1-phosphate (R01818, EC 5.4.2.8). Catalysed by phosphomannomutase: PMM1 (135883361), PMM2 (135884682).
(3) D-Mannose 1-phosphate => GDP-mannose. GTP + D-Mannose 1-phosphate <=> Diphosphate + GDP-mannose (R00885, EC 2.7.7.13). Catalysed by mannose-1-phosphate guanylyltransferase: GMPPB (135881988), GMPPA (135885684).

Reaction sequence 2:
(1) GDP-mannose => GDP-4-dehydro-6-deoxy-D-mannose. GDP-mannose <=> GDP-4-dehydro-6-deoxy-D-mannose + H2O (R00888, EC 4.2.1.47). Catalysed by GDPmannose 4,6-dehydratase: GMDS (135874339).
(2) GDP-4-dehydro-6-deoxy-D-mannose => GDP-L-fucose. GDP-L-fucose + NADP+ <=> GDP-4-dehydro-6-deoxy-D-mannose + NADPH + H+ (R05692, EC 1.1.1.271). Catalysed by GDP-L-fucose synthase: GFUS (135874184).

Further reactions:
D-Fructose => D-Fructose 6-phosphate. ATP + D-Fructose <=> ADP + D-Fructose 6-phosphate (R00760, EC 2.7.1.1). Catalysed by hexokinase: 135874939, 135881406, 135881407.
D-Fructose 6-phosphate => D-Fructose 1,6-bisphosphate. ATP + D-Fructose 6-phosphate <=> ADP + D-Fructose 1,6-bisphosphate (R00756, EC 2.7.1.11). Catalysed by 6-phosphofructokinase 1: PFKP (135874735), PFKL (135883778), PFKM (135891702).
D-Fructose 1,6-bisphosphate <=> D-Glyceraldehyde 3-phosphate. D-Fructose 1,6-bisphosphate <=> Glycerone phosphate + D-Glyceraldehyde 3-phosphate (R01068, EC 4.1.2.13). Catalysed by fructose-bisphosphate aldolase, class I: ALDOB (135880081), ALDOC (135890712).
D-Glyceraldehyde 3-phosphate <=> Glycerone phosphate (R01015, EC 5.3.1.1). Catalysed by triosephosphate isomerase (TIM): TPI1 (135881056).
beta-D-Fructose 2,6-bisphosphate => D-Fructose 6-phosphate. beta-D-Fructose 2,6-bisphosphate + H2O <=> D-Fructose 6-phosphate + Orthophosphate (R00763, EC 3.1.3.46). Catalysed by 6-phosphofructo-2-kinase / fructose-2,6-biphosphatase 3: PFKFB3 (135894243); 6-phosphofructo-2-kinase / fructose-2,6-biphosphatase 1: PFKFB1 (135895043); 6-phosphofructo-2-kinase / fructose-2,6-biphosphatase 2: PFKFB2 (135877158); 6-phosphofructo-2-kinase / fructose-2,6-biphosphatase 4: PFKFB4 (135880929).
D-Fructose 1-phosphate <=> Glycerone phosphate + D-Glyceraldehyde (R02568, EC 4.1.2.13). Catalysed by fructose-bisphosphate aldolase, class I: ALDOB, ALDOC.
D-Glyceraldehyde => D-Glyceraldehyde 3-phosphate. ATP + D-Glyceraldehyde <=> ADP + D-Glyceraldehyde 3-phosphate (R01059, EC 2.7.1.28). Catalysed by triose/dihydroxyacetone kinase / FAD-AMP lyase (cyclizing): TKFC (135877213).
beta-D-Fructose 2,6-bisphosphate => beta-D-Fructose 6-phosphate. beta-D-Fructose 2,6-bisphosphate + H2O <=> beta-D-Fructose 6-phosphate + Orthophosphate (R02731, EC 3.1.3.46). Catalysed by 6-phosphofructo-2-kinase / fructose-2,6-biphosphatase 3: PFKFB3.
D-Sorbitol <=> D-Fructose. D-Sorbitol + NAD+ <=> D-Fructose + NADH + H+ (R00875, EC 1.1.1.14). Catalysed by L-iditol 2-dehydrogenase: SORD (135884730).
L-Fucose 1-phosphate <=> GDP-L-fucose. GTP + L-Fucose 1-phosphate <=> Diphosphate + GDP-L-fucose (R01951, EC 2.7.7.30). Catalysed by fucose-1-phosphate guanylyltransferase: FPGT (135882183).

Name of this pathway: Fructose and mannose metabolism - Emys orbicularis (European pond turtle)
KEGG pathway eob00051
Class: Metabolism > Carbohydrate metabolism

Modules complete in this genome:
GDP-L-Fuc biosynthesis, GDP-Man => GDP-L-Fuc (M01016)
GDP-Man biosynthesis, Man => GDP-Man (M01015)
GDP-Man biosynthesis, Fru-6P => GDP-Man (M01000)
